A KEGG organism pathway
Organism: Yersinia ruckeri YRB (Prokaryotes > Bacteria > Enterobacteria > Yersinia)
Derived from the reference map by orthology, which does not show that the pathway is active here.

Genes:
- fliE (BD65_675): flagellar hook-basal body complex protein FliE [K02408]
- fliF (BD65_676): flagellar M-ring protein FliF [K02409]
- fliG (BD65_677): flagellar motor switch protein FliG [K02410]
- BD65_678: flagellar assembly FliH family protein [K02411]
- fliI (BD65_679): flagellar protein export ATPase FliI [K02412; EC 7.4.2.8]
- fliJ (BD65_680): flagellar export protein FliJ [K02413]
- BD65_681: flagellar hook-length control FliK family protein [K02414]
- BD65_682: flagellar basal body-associated FliL family protein [K02415]
- fliM (BD65_683): flagellar motor switch protein FliM [K02416]
- fliN (BD65_684): flagellar motor switch protein FliN [K02417]
- fliO (BD65_685): flagellar biosynthetic protein FliO [K02418]
- fliP (BD65_686): flagellar biosynthetic protein FliP [K02419]
- fliQ (BD65_687): flagellar biosynthetic protein FliQ [K02420]
- fliR (BD65_688): flagellar biosynthetic protein FliR [K02421]
- flhE (BD65_703): flagellar protein flhE [K03516]
- flhA (BD65_704): flagellar biosynthesis protein FlhA [K02400]
- flhB (BD65_705): flagellar biosynthetic protein FlhB [K02401]
- flgA (BD65_700): flagella basal body P-ring formation protein FlgA [K02386]
- flgB (BD65_699): flagellar basal-body rod protein FlgB [K02387]
- flgC (BD65_698): flagellar basal-body rod protein FlgC [K02388]
- flgD (BD65_697): basal-body rod modification protein flgD [K02389]
- BD65_696: flagellar hook-basal body family protein [K02390]
- flgF (BD65_695): flagellar basal-body rod protein flgF [K02391]
- flgG (BD65_694): flagellar basal-body rod protein FlgG [K02392]
- BD65_693: flagellar L-ring family protein [K02393]
- BD65_692: flagellar P-ring family protein [K02394]
- flgJ (BD65_691): flagellar rod assembly protein/muramidase FlgJ [K02395]
- flgK (BD65_690): flagellar hook-associated protein FlgK [K02396]
- flgL (BD65_689): flagellar hook-associated protein 3 [K02397]
- flaA (BD65_665): flagellin [K02406]
- flaA (BD65_666): flagellin [K02406]
- flaA (BD65_667): flagellin [K02406]
- BD65_668: flagellar hook-associated family protein [K02407]
- fliS (BD65_669): flagellar protein FliS [K02422]
- fliT (BD65_670): flagellar protein FliT [K02423]
- motA (BD65_717): flagellar motor stator protein MotA [K02556]
- motB (BD65_716): motility protein B [K02557]
- flgM (BD65_701): flagellar biosynthesis anti-sigma factor FlgM [K02398]
- BD65_702: flgN family protein [K02399]
- BD65_661: bacterial extracellular solute-binding s, 3 family protein [K02424]
- fliZ (BD65_663): flagellar regulatory protein FliZ [K02425]
- rpoD (BD65_1403): RNA polymerase sigma factor RpoD [K03086]
- BD65_719: flagellar transcriptional activator family protein [K02403]
- flhC (BD65_718): flagellar transcriptional regulator FlhC [K02402]
- rpoN (BD65_1515): RNA polymerase sigma-54 factor [K03092]
- fliA (BD65_664): RNA polymerase sigma factor for flagellar operon [K02405]

The pathway described above: Flagellar assembly - Yersinia ruckeri YRB
KEGG pathway yru02040
Class: Cellular Processes > Cell motility
